# MLOC_73522 targets (part 2 of 2)

Organism: Hordeum vulgare
Source: PlantRegMap
Method: promoter scan with the factor's binding motif, no further support

Genes with the motif in their promoter, continued:
MLOC_54466, MLOC_54468, MLOC_54501, MLOC_54507, MLOC_54514, MLOC_54555, MLOC_54559, MLOC_54560, MLOC_54605, MLOC_54626, MLOC_54673, MLOC_54676, MLOC_54699, MLOC_54700, MLOC_54701, MLOC_54705, MLOC_54747, MLOC_54750, MLOC_54795, MLOC_54796, MLOC_5480, MLOC_54802, MLOC_54831, MLOC_54853, MLOC_54856,
MLOC_54858, MLOC_54875, MLOC_54885, MLOC_54912, MLOC_54929, MLOC_54942, MLOC_54951, MLOC_54952, MLOC_54979, MLOC_54980, MLOC_54986, MLOC_55009, MLOC_5502, MLOC_55027, MLOC_55033, MLOC_55039, MLOC_5504, MLOC_55052, MLOC_55056, MLOC_55078, MLOC_55132, MLOC_55137, MLOC_55140, MLOC_55150, MLOC_55154,
MLOC_55155, MLOC_55160, MLOC_55175, MLOC_55208, MLOC_55210, MLOC_55213, MLOC_55239, MLOC_55261, MLOC_55297, MLOC_55324, MLOC_55326, MLOC_55328, MLOC_55329, MLOC_55339, MLOC_55351, MLOC_55385, MLOC_5540, MLOC_55406, MLOC_55415, MLOC_55416, MLOC_55427, MLOC_55429, MLOC_55435, MLOC_55457, MLOC_55474,
MLOC_55495, MLOC_55502, MLOC_55569, MLOC_55590, MLOC_556, MLOC_55639, MLOC_55641, MLOC_55660, MLOC_5567, MLOC_55720, MLOC_55733, MLOC_55738, MLOC_55791, MLOC_55804, MLOC_55828, MLOC_55839, MLOC_55853, MLOC_55867, MLOC_55870, MLOC_55875, MLOC_55886, MLOC_55909, MLOC_55914, MLOC_55926, MLOC_55928,
MLOC_55931, MLOC_55933, MLOC_55949, MLOC_55952, MLOC_55964, MLOC_55987, MLOC_55999, MLOC_56020, MLOC_56050, MLOC_56062, MLOC_56106, MLOC_56149, MLOC_56151, MLOC_56164, MLOC_56165, MLOC_56169, MLOC_56196, MLOC_56248, MLOC_56258, MLOC_56270, MLOC_56271, MLOC_56339, MLOC_56342, MLOC_56361, MLOC_56387,
MLOC_56398, MLOC_56414, MLOC_56415, MLOC_56421, MLOC_56464, MLOC_56470, MLOC_56487, MLOC_56497, MLOC_56521, MLOC_56536, MLOC_56578, MLOC_56579, MLOC_56584, MLOC_56595, MLOC_56610, MLOC_56627, MLOC_56629, MLOC_5664, MLOC_56652, MLOC_56677, MLOC_56708, MLOC_56768, MLOC_56817, MLOC_56829, MLOC_56862,
MLOC_56868, MLOC_56869, MLOC_56874, MLOC_56888, MLOC_56904, MLOC_56912, MLOC_56916, MLOC_56968, MLOC_56969, MLOC_56999, MLOC_57006, MLOC_57066, MLOC_571, MLOC_57107, MLOC_57148, MLOC_57169, MLOC_57199, MLOC_57206, MLOC_57218, MLOC_57229, MLOC_57231, MLOC_57243, MLOC_5726, MLOC_57261, MLOC_57263,
MLOC_57266, MLOC_57289, MLOC_57306, MLOC_5732, MLOC_57334, MLOC_57388, MLOC_57389, MLOC_57411, MLOC_5743, MLOC_57458, MLOC_57467, MLOC_57516, MLOC_57517, MLOC_57521, MLOC_57531, MLOC_5757, MLOC_57570, MLOC_57572, MLOC_57578, MLOC_57585, MLOC_57609, MLOC_57621, MLOC_57623, MLOC_57632, MLOC_57650,
MLOC_57653, MLOC_57659, MLOC_57679, MLOC_57684, MLOC_57705, MLOC_57715, MLOC_57716, MLOC_57719, MLOC_57739, MLOC_57752, MLOC_57772, MLOC_57791, MLOC_57794, MLOC_57799, MLOC_57816, MLOC_5782, MLOC_57824, MLOC_57844, MLOC_57850, MLOC_57868, MLOC_57872, MLOC_57879, MLOC_57909, MLOC_57925, MLOC_57932,
MLOC_57966, MLOC_57974, MLOC_58027, MLOC_58050, MLOC_58086, MLOC_58115, MLOC_58199, MLOC_5821, MLOC_58258, MLOC_58260, MLOC_58262, MLOC_58270, MLOC_58280, MLOC_58304, MLOC_58320, MLOC_58322, MLOC_58328, MLOC_58338, MLOC_58341, MLOC_58342, MLOC_58352, MLOC_58359, MLOC_58380, MLOC_58384, MLOC_58386,
MLOC_58427, MLOC_58430, MLOC_5844, MLOC_58450, MLOC_58453, MLOC_58470, MLOC_58480, MLOC_58500, MLOC_58526, MLOC_58556, MLOC_58563, MLOC_58581, MLOC_5859, MLOC_58610, MLOC_58616, MLOC_58643, MLOC_5866, MLOC_58678, MLOC_58681, MLOC_58685, MLOC_58721, MLOC_58722, MLOC_58736, MLOC_58751, MLOC_58756,
MLOC_58762, MLOC_58769, MLOC_58791, MLOC_58799, MLOC_58816, MLOC_58820, MLOC_5883, MLOC_58850, MLOC_58863, MLOC_58873, MLOC_58892, MLOC_5891, MLOC_58915, MLOC_58920, MLOC_58921, MLOC_58926, MLOC_58931, MLOC_58940, MLOC_58950, MLOC_5898, MLOC_59002, MLOC_59016, MLOC_59028, MLOC_59047, MLOC_59092,
MLOC_59158, MLOC_59161, MLOC_59162, MLOC_59232, MLOC_59233, MLOC_59257, MLOC_59261, MLOC_59262, MLOC_59269, MLOC_5927, MLOC_5928, MLOC_59285, MLOC_59293, MLOC_59304, MLOC_59318, MLOC_59358, MLOC_59382, MLOC_59394, MLOC_59400, MLOC_59423, MLOC_59427, MLOC_5943, MLOC_59450, MLOC_59451, MLOC_59461,
MLOC_59465, MLOC_59468, MLOC_59489, MLOC_59532, MLOC_59533, MLOC_59543, MLOC_59560, MLOC_59570, MLOC_59582, MLOC_59629, MLOC_59638, MLOC_59726, MLOC_59731, MLOC_59737, MLOC_59749, MLOC_59782, MLOC_59788, MLOC_59796, MLOC_59820, MLOC_59865, MLOC_59869, MLOC_59887, MLOC_59894, MLOC_59895, MLOC_5992,
MLOC_59923, MLOC_59940, MLOC_59941, MLOC_59943, MLOC_59949, MLOC_59956, MLOC_59970, MLOC_59990, MLOC_60000, MLOC_60005, MLOC_60037, MLOC_60056, MLOC_60059, MLOC_60139, MLOC_60173, MLOC_60198, MLOC_60199, MLOC_60247, MLOC_60257, MLOC_60290, MLOC_60292, MLOC_6034, MLOC_60357, MLOC_60372, MLOC_6039,
MLOC_60439, MLOC_60445, MLOC_60452, MLOC_60490, MLOC_60497, MLOC_60511, MLOC_60529, MLOC_60533, MLOC_60621, MLOC_60622, MLOC_60634, MLOC_60639, MLOC_60647, MLOC_60649, MLOC_60656, MLOC_60663, MLOC_60676, MLOC_60701, MLOC_60747, MLOC_60759, MLOC_6076, MLOC_608, MLOC_60808, MLOC_60815, MLOC_60827,
MLOC_60840, MLOC_60842, MLOC_60856, MLOC_60889, MLOC_60893, MLOC_60898, MLOC_6092, MLOC_60931, MLOC_60937, MLOC_60984, MLOC_60996, MLOC_61018, MLOC_61019, MLOC_61020, MLOC_61026, MLOC_61037, MLOC_61071, MLOC_61078, MLOC_61122, MLOC_61131, MLOC_61177, MLOC_61207, MLOC_6122, MLOC_61224, MLOC_61257,
MLOC_61260, MLOC_6127, MLOC_61272, MLOC_61284, MLOC_61332, MLOC_6134, MLOC_61356, MLOC_61361, MLOC_61375, MLOC_61417, MLOC_61437, MLOC_61458, MLOC_61463, MLOC_61465, MLOC_61496, MLOC_61502, MLOC_61507, MLOC_6152, MLOC_61533, MLOC_6154, MLOC_61638, MLOC_61665, MLOC_61676, MLOC_61696, MLOC_61701,
MLOC_61707, MLOC_61730, MLOC_61804, MLOC_61811, MLOC_61844, MLOC_61861, MLOC_61870, MLOC_61904, MLOC_61912, MLOC_61917, MLOC_61941, MLOC_61942, MLOC_6195, MLOC_6197, MLOC_61974, MLOC_61976, MLOC_61983, MLOC_62000, MLOC_62025, MLOC_62051, MLOC_62062, MLOC_62094, MLOC_62122, MLOC_62148, MLOC_62155,
MLOC_62185, MLOC_62211, MLOC_62256, MLOC_62277, MLOC_62278, MLOC_62302, MLOC_62307, MLOC_62319, MLOC_6232, MLOC_62353, MLOC_62359, MLOC_6237, MLOC_62371, MLOC_62389, MLOC_62397, MLOC_62433, MLOC_62444, MLOC_62478, MLOC_62482, MLOC_62491, MLOC_62501, MLOC_62506, MLOC_62514, MLOC_62522, MLOC_62525,
MLOC_62568, MLOC_62569, MLOC_62584, MLOC_62605, MLOC_62611, MLOC_62630, MLOC_62631, MLOC_62632, MLOC_62638, MLOC_62657, MLOC_6266, MLOC_62710, MLOC_62722, MLOC_62728, MLOC_62749, MLOC_62839, MLOC_62861, MLOC_62885, MLOC_62922, MLOC_62924, MLOC_62925, MLOC_62970, MLOC_62978, MLOC_62985, MLOC_63017,
MLOC_63026, MLOC_63032, MLOC_63060, MLOC_63087, MLOC_63090, MLOC_6311, MLOC_63123, MLOC_63142, MLOC_63158, MLOC_63196, MLOC_63201, MLOC_63226, MLOC_63263, MLOC_6327, MLOC_63300, MLOC_63357, MLOC_6337, MLOC_63407, MLOC_63433, MLOC_63439, MLOC_63465, MLOC_63491, MLOC_63505, MLOC_63514, MLOC_63530,
MLOC_63534, MLOC_63538, MLOC_6354, MLOC_63543, MLOC_63547, MLOC_63557, MLOC_63595, MLOC_63636, MLOC_63674, MLOC_63683, MLOC_63719, MLOC_63726, MLOC_63742, MLOC_63787, MLOC_63798, MLOC_63799, MLOC_63808, MLOC_63812, MLOC_63819, MLOC_63866, MLOC_63869, MLOC_63880, MLOC_63893, MLOC_639, MLOC_63909,
MLOC_63926, MLOC_63928, MLOC_63951, MLOC_64017, MLOC_64023, MLOC_6403, MLOC_64043, MLOC_6407, MLOC_64084, MLOC_64087, MLOC_64103, MLOC_64134, MLOC_64146, MLOC_64149, MLOC_64166, MLOC_64205, MLOC_64213, MLOC_64229, MLOC_64233, MLOC_64237, MLOC_6432, MLOC_64335, MLOC_64337, MLOC_64358, MLOC_64370,
MLOC_64377, MLOC_64400, MLOC_64422, MLOC_64435, MLOC_64447, MLOC_64481, MLOC_64484, MLOC_64498, MLOC_64514, MLOC_64519, MLOC_64521, MLOC_64522, MLOC_64574, MLOC_64576, MLOC_64602, MLOC_64614, MLOC_64636, MLOC_6464, MLOC_64644, MLOC_64654, MLOC_64714, MLOC_64716, MLOC_64731, MLOC_64744, MLOC_64761,
MLOC_64774, MLOC_64819, MLOC_64828, MLOC_64841, MLOC_64842, MLOC_64857, MLOC_64860, MLOC_64878, MLOC_64928, MLOC_64929, MLOC_64932, MLOC_64936, MLOC_64943, MLOC_64971, MLOC_64978, MLOC_65007, MLOC_65017, MLOC_65048, MLOC_65056, MLOC_65073, MLOC_65090, MLOC_65121, MLOC_65152, MLOC_65156, MLOC_65158,
MLOC_65161, MLOC_65169, MLOC_65195, MLOC_65217, MLOC_65218, MLOC_65228, MLOC_65251, MLOC_65297, MLOC_65317, MLOC_65318, MLOC_6532, MLOC_6533, MLOC_65356, MLOC_65358, MLOC_65382, MLOC_65394, MLOC_65400, MLOC_65405, MLOC_65419, MLOC_65427, MLOC_65443, MLOC_65471, MLOC_65478, MLOC_65480, MLOC_65509,
MLOC_65513, MLOC_65534, MLOC_65575, MLOC_65598, MLOC_65636, MLOC_6565, MLOC_65658, MLOC_65675, MLOC_65683, MLOC_65684, MLOC_65693, MLOC_65709, MLOC_65725, MLOC_65771, MLOC_65772, MLOC_65794, MLOC_65812, MLOC_65833, MLOC_65865, MLOC_65881, MLOC_65889, MLOC_65903, MLOC_65928, MLOC_65947, MLOC_65975,
MLOC_65989, MLOC_66000, MLOC_66038, MLOC_66049, MLOC_66066, MLOC_66071, MLOC_66115, MLOC_66121, MLOC_66137, MLOC_66147, MLOC_66152, MLOC_66189, MLOC_6620, MLOC_66223, MLOC_66241, MLOC_66254, MLOC_66327, MLOC_66345, MLOC_66382, MLOC_66385, MLOC_66391, MLOC_66401, MLOC_66427, MLOC_66434, MLOC_66440,
MLOC_66476, MLOC_66480, MLOC_66482, MLOC_6651, MLOC_66518, MLOC_66558, MLOC_66578, MLOC_66580, MLOC_66627, MLOC_66642, MLOC_66646, MLOC_6666, MLOC_66675, MLOC_66729, MLOC_66741, MLOC_66753, MLOC_6677, MLOC_66865, MLOC_66883, MLOC_66906, MLOC_66918, MLOC_66962, MLOC_66973, MLOC_67039, MLOC_67050,
MLOC_67060, MLOC_67106, MLOC_67137, MLOC_67139, MLOC_6714, MLOC_67149, MLOC_67169, MLOC_67175, MLOC_67183, MLOC_67187, MLOC_67192, MLOC_67219, MLOC_67225, MLOC_67229, MLOC_6725, MLOC_67259, MLOC_67262, MLOC_67269, MLOC_67285, MLOC_67289, MLOC_67311, MLOC_6736, MLOC_67394, MLOC_67423, MLOC_6744,
MLOC_67445, MLOC_67455, MLOC_67467, MLOC_67482, MLOC_67500, MLOC_67507, MLOC_67513, MLOC_67533, MLOC_67554, MLOC_67561, MLOC_67569, MLOC_67573, MLOC_67589, MLOC_67596, MLOC_67618, MLOC_67619, MLOC_6762, MLOC_67626, MLOC_67627, MLOC_67686, MLOC_67715, MLOC_67756, MLOC_67763, MLOC_67799, MLOC_67813,
MLOC_67845, MLOC_67856, MLOC_67858, MLOC_67865, MLOC_67885, MLOC_67890, MLOC_67901, MLOC_6793, MLOC_67987, MLOC_68, MLOC_68089, MLOC_68104, MLOC_68105, MLOC_68118, MLOC_68121, MLOC_68142, MLOC_68151, MLOC_68162, MLOC_68168, MLOC_68197, MLOC_68230, MLOC_68234, MLOC_68238, MLOC_68251, MLOC_68274,
MLOC_68294, MLOC_68299, MLOC_68317, MLOC_6833, MLOC_68360, MLOC_68371, MLOC_68395, MLOC_68405, MLOC_6843, MLOC_68444, MLOC_68471, MLOC_68489, MLOC_68500, MLOC_68534, MLOC_68593, MLOC_68598, MLOC_68601, MLOC_68705, MLOC_68730, MLOC_68732, MLOC_68747, MLOC_6875, MLOC_68759, MLOC_68774, MLOC_68783,
MLOC_68833, MLOC_68836, MLOC_68839, MLOC_68849, MLOC_68871, MLOC_68914, MLOC_68918, MLOC_68932, MLOC_68948, MLOC_6897, MLOC_68983, MLOC_69002, MLOC_69053, MLOC_69069, MLOC_69104, MLOC_6913, MLOC_69133, MLOC_69141, MLOC_69165, MLOC_69175, MLOC_69179, MLOC_69212, MLOC_69218, MLOC_69238, MLOC_69244,
MLOC_69248, MLOC_69262, MLOC_6928, MLOC_69301, MLOC_69326, MLOC_69328, MLOC_69330, MLOC_69344, MLOC_69401, MLOC_69402, MLOC_69426, MLOC_69427, MLOC_6943, MLOC_69441, MLOC_69453, MLOC_69460, MLOC_69470, MLOC_6948, MLOC_69480, MLOC_69492, MLOC_69493, MLOC_69501, MLOC_69529, MLOC_69563, MLOC_69574,
MLOC_69616, MLOC_69617, MLOC_69623, MLOC_69628, MLOC_69645, MLOC_69653, MLOC_69661, MLOC_69662, MLOC_69663, MLOC_69732, MLOC_69748, MLOC_69800, MLOC_69812, MLOC_69817, MLOC_69831, MLOC_69871, MLOC_69905, MLOC_69909, MLOC_69912, MLOC_69923, MLOC_69926, MLOC_69930, MLOC_69940, MLOC_69992, MLOC_69997,
MLOC_70019, MLOC_70022, MLOC_70055, MLOC_70092, MLOC_70096, MLOC_70101, MLOC_70104, MLOC_7013, MLOC_70140, MLOC_70159, MLOC_70161, MLOC_70163, MLOC_70167, MLOC_70188, MLOC_70201, MLOC_70211, MLOC_70215, MLOC_70271, MLOC_70285, MLOC_70291, MLOC_7030, MLOC_70341, MLOC_70374, MLOC_7040, MLOC_7047,
MLOC_70471, MLOC_70487, MLOC_70489, MLOC_70506, MLOC_70520, MLOC_70534, MLOC_7056, MLOC_7058, MLOC_70612, MLOC_70673, MLOC_70688, MLOC_70690, MLOC_70691, MLOC_70696, MLOC_70705, MLOC_70717, MLOC_70723, MLOC_70745, MLOC_70747, MLOC_70761, MLOC_70831, MLOC_7084, MLOC_70896, MLOC_70897, MLOC_70900,
MLOC_70902, MLOC_70921, MLOC_70936, MLOC_70963, MLOC_70980, MLOC_71008, MLOC_71010, MLOC_71041, MLOC_7105, MLOC_71053, MLOC_7109, MLOC_71123, MLOC_71132, MLOC_71158, MLOC_71161, MLOC_71195, MLOC_71202, MLOC_71233, MLOC_7126, MLOC_71281, MLOC_71301, MLOC_71372, MLOC_71382, MLOC_71386, MLOC_71395,
MLOC_71470, MLOC_7148, MLOC_71517, MLOC_71545, MLOC_71556, MLOC_71613, MLOC_71615, MLOC_71616, MLOC_71642, MLOC_71650, MLOC_71655, MLOC_71661, MLOC_71688, MLOC_71690, MLOC_71727, MLOC_71762, MLOC_71784, MLOC_7181, MLOC_71818, MLOC_71846, MLOC_71887, MLOC_71890, MLOC_71897, MLOC_71907, MLOC_71922,
MLOC_71929, MLOC_71964, MLOC_71992, MLOC_72136, MLOC_72140, MLOC_72162, MLOC_7217, MLOC_72172, MLOC_72185, MLOC_72188, MLOC_72191, MLOC_72208, MLOC_72214, MLOC_72249, MLOC_72332, MLOC_72357, MLOC_72365, MLOC_72375, MLOC_72393, MLOC_72417, MLOC_72425, MLOC_7243, MLOC_72431, MLOC_72476, MLOC_7254,
MLOC_72544, MLOC_72552, MLOC_72572, MLOC_72577, MLOC_72578, MLOC_72581, MLOC_72585, MLOC_72589, MLOC_72595, MLOC_72613, MLOC_72623, MLOC_72630, MLOC_72673, MLOC_72726, MLOC_72728, MLOC_72735, MLOC_72777, MLOC_72842, MLOC_72870, MLOC_7288, MLOC_72918, MLOC_72929, MLOC_72933, MLOC_72941, MLOC_73012,
MLOC_73062, MLOC_73138, MLOC_73144, MLOC_73145, MLOC_73163, MLOC_73166, MLOC_73188, MLOC_73193, MLOC_73217, MLOC_73223, MLOC_7327, MLOC_73272, MLOC_73288, MLOC_73298, MLOC_73319, MLOC_73331, MLOC_73353, MLOC_73368, MLOC_73381, MLOC_73415, MLOC_73427, MLOC_73438, MLOC_73477, MLOC_73489, MLOC_73507,
MLOC_7353, MLOC_73533, MLOC_73536, MLOC_73537, MLOC_73563, MLOC_73572, MLOC_73581, MLOC_73587, MLOC_73598, MLOC_73619, MLOC_73623, MLOC_73651, MLOC_73678, MLOC_73711, MLOC_73715, MLOC_73751, MLOC_73759, MLOC_73768, MLOC_73823, MLOC_73858, MLOC_73859, MLOC_73860, MLOC_73862, MLOC_73868, MLOC_73896,
MLOC_7392, MLOC_73942, MLOC_73966, MLOC_73971, MLOC_73983, MLOC_7399, MLOC_74006, MLOC_74014, MLOC_74055, MLOC_7406, MLOC_74064, MLOC_74066, MLOC_7408, MLOC_7409, MLOC_74117, MLOC_74122, MLOC_74127, MLOC_74167, MLOC_7419, MLOC_74212, MLOC_7422, MLOC_74266, MLOC_74282, MLOC_74301, MLOC_74310,
MLOC_74314, MLOC_74318, MLOC_74321, MLOC_74337, MLOC_74341, MLOC_74368, MLOC_74417, MLOC_7444, MLOC_74461, MLOC_74477, MLOC_74482, MLOC_74483, MLOC_74492, MLOC_74503, MLOC_74504, MLOC_74528, MLOC_74537, MLOC_74565, MLOC_74648, MLOC_74662, MLOC_74674, MLOC_74684, MLOC_74701, MLOC_74705, MLOC_74711,
MLOC_74780, MLOC_74785, MLOC_74810, MLOC_74813, MLOC_74829, MLOC_74840, MLOC_74857, MLOC_74879, MLOC_74917, MLOC_74926, MLOC_7493, MLOC_74934, MLOC_74955, MLOC_74959, MLOC_74973, MLOC_74974, MLOC_75001, MLOC_75008, MLOC_75013, MLOC_75017, MLOC_75083, MLOC_75124, MLOC_75136, MLOC_7514, MLOC_75141,
MLOC_75143, MLOC_75176, MLOC_75184, MLOC_75200, MLOC_75206, MLOC_75222, MLOC_75225, MLOC_75244, MLOC_7525, MLOC_75273, MLOC_7530, MLOC_75316, MLOC_75364, MLOC_75367, MLOC_75424, MLOC_75500, MLOC_75510, MLOC_75538, MLOC_75541, MLOC_75597, MLOC_75620, MLOC_75643, MLOC_75658, MLOC_75720, MLOC_75766,
MLOC_75769, MLOC_75774, MLOC_75864, MLOC_75868, MLOC_75882, MLOC_75925, MLOC_7601, MLOC_76035, MLOC_76036, MLOC_76041, MLOC_76047, MLOC_7606, MLOC_7610, MLOC_76100, MLOC_76181, MLOC_76226, MLOC_76229, MLOC_76250, MLOC_76275, MLOC_7632, MLOC_76338, MLOC_76364, MLOC_76365, MLOC_76378, MLOC_76396,
MLOC_76406, MLOC_76419, MLOC_76448, MLOC_76454, MLOC_76455, MLOC_76457, MLOC_76462, MLOC_76470, MLOC_76489, MLOC_76499, MLOC_76523, MLOC_76536, MLOC_76539, MLOC_76550, MLOC_76560, MLOC_76600, MLOC_7661, MLOC_76661, MLOC_76672, MLOC_76696, MLOC_76729, MLOC_76752, MLOC_76765, MLOC_76778, MLOC_76794,
MLOC_76797, MLOC_76896, MLOC_76899, MLOC_769, MLOC_7690, MLOC_76910, MLOC_7692, MLOC_76930, MLOC_7694, MLOC_76972, MLOC_76996, MLOC_77001, MLOC_77003, MLOC_77004, MLOC_77015, MLOC_77032, MLOC_77036, MLOC_77089, MLOC_77090, MLOC_77128, MLOC_77140, MLOC_77313, MLOC_7733, MLOC_77349, MLOC_7736,
MLOC_77402, MLOC_7742, MLOC_77428, MLOC_7745, MLOC_77464, MLOC_77475, MLOC_77485, MLOC_77499, MLOC_77511, MLOC_77547, MLOC_77553, MLOC_77651, MLOC_77652, MLOC_77667, MLOC_77683, MLOC_77694, MLOC_77700, MLOC_7773, MLOC_77746, MLOC_77771, MLOC_77796, MLOC_77814, MLOC_7785, MLOC_7786, MLOC_77860,
MLOC_77898, MLOC_77915, MLOC_77923, MLOC_77955, MLOC_77958, MLOC_78015, MLOC_78042, MLOC_78051, MLOC_78052, MLOC_78081, MLOC_78113, MLOC_78134, MLOC_78154, MLOC_78172, MLOC_7820, MLOC_78209, MLOC_78222, MLOC_78241, MLOC_78375, MLOC_78390, MLOC_78394, MLOC_7840, MLOC_78406, MLOC_78515, MLOC_78542,
MLOC_78591, MLOC_78617, MLOC_78645, MLOC_78661, MLOC_78750, MLOC_78769, MLOC_78772, MLOC_78774, MLOC_78804, MLOC_78807, MLOC_7882, MLOC_79009, MLOC_79081, MLOC_79101, MLOC_79153, MLOC_79171, MLOC_79196, MLOC_79236, MLOC_79239, MLOC_7930, MLOC_79338, MLOC_79354, MLOC_7936, MLOC_79378, MLOC_79411,
MLOC_79443, MLOC_79518, MLOC_79585, MLOC_79649, MLOC_79692, MLOC_7972, MLOC_79741, MLOC_79758, MLOC_79785, MLOC_79792, MLOC_79921, MLOC_79952, MLOC_80014, MLOC_80032, MLOC_80065, MLOC_80105, MLOC_80136, MLOC_80143, MLOC_80146, MLOC_80159, MLOC_80177, MLOC_80258, MLOC_80384, MLOC_80395, MLOC_80402,
MLOC_80432, MLOC_80455, MLOC_80500, MLOC_80504, MLOC_80559, MLOC_80571, MLOC_80634, MLOC_80679, MLOC_80690, MLOC_80782, MLOC_80801, MLOC_8081, MLOC_80821, MLOC_80832, MLOC_80857, MLOC_80871, MLOC_80891, MLOC_80912, MLOC_8093, MLOC_80955, MLOC_80984, MLOC_80997, MLOC_8100, MLOC_81021, MLOC_81111,
MLOC_81125, MLOC_81154, MLOC_81194, MLOC_81219, MLOC_81337, MLOC_81351, MLOC_81367, MLOC_81371, MLOC_81380, MLOC_81382, MLOC_81444, MLOC_81455, MLOC_81459, MLOC_81464, MLOC_81525, MLOC_81554, MLOC_81592, MLOC_81614, MLOC_81645, MLOC_81649, MLOC_81686, MLOC_81723, MLOC_8174, MLOC_81748, MLOC_81801,
MLOC_81818, MLOC_81863, MLOC_81866, MLOC_81889, MLOC_81891, MLOC_81956, MLOC_81960, MLOC_81961, MLOC_82002, MLOC_82111, MLOC_82116, MLOC_8260, MLOC_8340, MLOC_8353, MLOC_8405, MLOC_8436, MLOC_8469, MLOC_8485, MLOC_8595, MLOC_8598, MLOC_8734, MLOC_8798, MLOC_885, MLOC_887, MLOC_8892,
MLOC_8899, MLOC_9039, MLOC_9085, MLOC_91, MLOC_9122, MLOC_9183, MLOC_9184, MLOC_9477, MLOC_9701, MLOC_9787, MLOC_9864, MLOC_9890, MLOC_9892, MLOC_9945, MLOC_9949, MLOC_9956, MLOC_9998
